Organism: Proteus columbae. Proteins placed by automatic annotation (unreviewed entries).

Sub-pathway: L-leucine from 3-methyl-2-oxobutanoate
Step 1 of 4: 2-isopropylmalate synthase (EC 2.3.3.13). Genes: leuA (F1325_13805, A0A6I7D9Q5)
  3-methyl-2-oxobutanoate + acetyl-CoA + H2O = (2S)-2-isopropylmalate + CoA + H(+) [RHEA:21524]
Step 2 of 4: 3-isopropylmalate dehydratase (EC 4.2.1.33). Genes: leuC (F1325_13815, A0A6I7D6R8), leuD (F1325_13820, A0A6I7DF65)
  (2R,3S)-3-isopropylmalate = (2S)-2-isopropylmalate [RHEA:32287]
Step 3 of 4: 3-isopropylmalate dehydrogenase (EC 1.1.1.85). Genes: leuB (F1325_13810, A0A6I7D9M8)
  (2R,3S)-3-isopropylmalate + NAD(+) = 4-methyl-2-oxopentanoate + CO2 + NADH [RHEA:32271]
Step 4 of 4: branched-chain-amino-acid transaminase (EC 2.6.1.42). Genes: ilvE (F1325_00900, A0A6I7D7A5)
  L-isoleucine + 2-oxoglutarate = (S)-3-methyl-2-oxopentanoate + L-glutamate [RHEA:24801]
  L-valine + 2-oxoglutarate = 3-methyl-2-oxobutanoate + L-glutamate [RHEA:24813]
  L-leucine + 2-oxoglutarate = 4-methyl-2-oxopentanoate + L-glutamate [RHEA:18321]

Pathway: L-leucine biosynthesis (amino-acid biosynthesis) in Proteus columbae.
